Ribosome 30S subunit in Spiribacter salinus M19-40

Genome GCF_000319575.2 (Gammaproteobacteria); 21 of 21 orthologous groups present.

- RpsA, Ribosomal protein S1 (COG0539): SPISAL_RS03440 (WP_016353078.1, 560 aa)
- RpsB, Ribosomal protein S2 (COG0052): SPISAL_RS04590 (WP_016353301.1, 307 aa)
- RpsC, Ribosomal protein S3 (COG0092): SPISAL_RS07560 (WP_016353890.1, 221 aa)
- RpsD, Ribosomal protein S4 or related protein (COG0522): SPISAL_RS07470 (WP_016353872.1, 206 aa)
- RpsE, Ribosomal protein S5 (COG0098): SPISAL_RS07505 (WP_016353879.1, 166 aa)
- RpsF, Ribosomal protein S6 (COG0360): SPISAL_RS02780 (WP_016352957.1, 152 aa)
- RpsG, Ribosomal protein S7 (COG0049): SPISAL_RS07610 (WP_016353900.1, 156 aa)
- RpsH, Ribosomal protein S8 (COG0096): SPISAL_RS07520 (WP_016353882.1, 131 aa)
- RpsI, Ribosomal protein S9 (COG0103): SPISAL_RS01780 (WP_016352762.1, 130 aa)
- RpsJ, Ribosomal protein S10 (COG0051): SPISAL_RS07595 (WP_016353897.1, 103 aa)
- RpsK, Ribosomal protein S11 (COG0100): SPISAL_RS07475 (WP_016353873.1, 129 aa)
- RpsL, Ribosomal protein S12 (COG0048): SPISAL_RS07615 (WP_016353901.1, 124 aa)
- RpsM, Ribosomal protein S13 (COG0099): SPISAL_RS07480 (WP_016353874.1, 118 aa)
- RpsN, Ribosomal protein S14 (COG0199): SPISAL_RS07525 (WP_016353883.1, 101 aa)
- RpsO, Ribosomal protein S15P/S13E (COG0184): SPISAL_RS03250 (WP_016353040.1, 89 aa)
- RpsP, Ribosomal protein S16 (COG0228): SPISAL_RS06455 (WP_016353673.1, 89 aa)
- RpsQ, Ribosomal protein S17 (COG0186): SPISAL_RS07545 (WP_016353887.1, 87 aa)
- RpsR, Ribosomal protein S18 (COG0238): SPISAL_RS02790 (WP_016352959.1, 74 aa)
- RpsS, Ribosomal protein S19 (COG0185): SPISAL_RS07570 (WP_016353892.1, 91 aa)
- RpsT, Ribosomal protein S20 (COG0268): SPISAL_RS06820 (WP_016353745.1, 87 aa)
- RpsU, Ribosomal protein S21 (COG0828): SPISAL_RS00545 (WP_016352517.1, 71 aa)
